DNA replication in Actinobacillus lignieresii

Class: Genetic information processing. Proteins placed by automatic annotation (unreviewed entries).

Member: ribonucleoside-diphosphate reductase (EC 1.17.4.1). Genes: nrdA (NCTC4191_00316, A0A380TQY6)
  a 2'-deoxyribonucleoside 5'-diphosphate + [thioredoxin]-disulfide + H2O = a ribonucleoside 5'-diphosphate + [thioredoxin]-dithiol [RHEA:23252]
Other members. Genes: nrdB_1 (NCTC4191_00183, A0A380TRL5), nrdB_2 (NCTC4191_00315, A0A380TSZ3)
